A KEGG organism pathway
Organism: Petaurus breviceps papuanus (sugar glider) (Eukaryotes > Animals > Mammals > other Metatheria)
Genes are placed on KEGG's reference pathway by orthology. The organism may not use every step.

[Reaction sequence 1]
(1) Uracil <=> 5,6-Dihydrouracil. 5,6-Dihydrouracil + NADP+ <=> Uracil + NADPH + H+ (R00978, EC 1.3.1.2). Catalysed by dihydropyrimidine dehydrogenase (NADP+): DPYD (138142340).
(2) 5,6-Dihydrouracil => 3-Ureidopropionate. 5,6-Dihydrouracil + H2O <=> 3-Ureidopropionate (R02269, EC 3.5.2.2). Catalysed by dihydropyrimidinase: DPYS (138155671).
(3) 3-Ureidopropionate => beta-Alanine. 3-Ureidopropionate + H2O <=> beta-Alanine + CO2 + Ammonia (R00905, EC 3.5.1.6). Catalysed by beta-ureidopropionase: UPB1 (138167737).
(4) New starting compound: Thymine => (R)-5,6-Dihydrothymine. (R)-5,6-Dihydrothymine + NADP+ <=> Thymine + NADPH + H+ (R01415, EC 1.3.1.2). Catalysed by dihydropyrimidine dehydrogenase (NADP+): DPYD.
(5) (R)-5,6-Dihydrothymine => (R)-3-Ureidoisobutyrate. (R)-5,6-Dihydrothymine + H2O <=> (R)-3-Ureidoisobutyrate (R03055, EC 3.5.2.2). Catalysed by dihydropyrimidinase: DPYS.
(6) (R)-3-Ureidoisobutyrate => (R)-3-Amino-2-methylpropanoate. (R)-3-Ureidoisobutyrate + H2O <=> (R)-3-Amino-2-methylpropanoate + CO2 + Ammonia (R04666, EC 3.5.1.6). Catalysed by beta-ureidopropionase: UPB1.

[Further reactions]
* (R)-4'-Phosphopantothenoyl-L-cysteine => Pantetheine 4'-phosphate. (R)-4'-Phosphopantothenoyl-L-cysteine <=> Pantetheine 4'-phosphate + CO2 (R03269, EC 4.1.1.36). Catalysed by phosphopantothenoylcysteine decarboxylase: PPCDC (138148467).
* Pantetheine 4'-phosphate <=> Dephospho-CoA. ATP + Pantetheine 4'-phosphate <=> Diphosphate + Dephospho-CoA (R03035, EC 2.7.7.3). Catalysed by phosphopantetheine adenylyltransferase / dephospho-CoA kinase: COASY (138145948).
* L-Valine <=> 3-Methyl-2-oxobutanoic acid. L-Valine + 2-Oxoglutarate <=> 3-Methyl-2-oxobutanoic acid + L-Glutamate (R01214, EC 2.6.1.42). Catalysed by branched-chain amino acid aminotransferase: 138175790.
* L-Aspartate => beta-Alanine. L-Aspartate <=> beta-Alanine + CO2 (R00489, EC 4.1.1.11). Catalysed by sulfinoalanine decarboxylase / aspartate 1-decarboxylase: GADL1 (138161714).
* Pantothenate => D-4'-Phosphopantothenate. ATP + Pantothenate <=> ADP + D-4'-Phosphopantothenate (R03018, EC 2.7.1.33). Catalysed by type II pantothenate kinase: PANK2 (138144626), PANK1 (138169599), PANK3 (138172674).
* Dephospho-CoA => CoA. ATP + Dephospho-CoA <=> ADP + CoA (R00130, EC 2.7.1.24). Catalysed by phosphopantetheine adenylyltransferase / dephospho-CoA kinase: COASY.
* 3-Aminopropanal => beta-Alanine. 3-Aminopropanal + NAD+ + H2O <=> beta-Alanine + NADH + H+ (R00904, EC 1.2.1.3). Catalysed by aldehyde dehydrogenase (NAD+): ALDH2 (138156549), ALDH1B1 (138159168), ALDH3A2 (138162443), ALDH16A1 (138173336).
* Pantetheine 4'-phosphate <=> Dephospho-CoA. Dephospho-CoA + H2O <=> Pantetheine 4'-phosphate + AMP (R03036, EC 3.6.1.9). Catalysed by ectonucleotide pyrophosphatase/phosphodiesterase family member 1/3: ENPP1 (138153253), ENPP3 (138153272).
* CoA + Apo-[acyl-carrier protein] => Acyl-carrier protein + Adenosine 3',5'-bisphosphate. CoA + Apo-[acyl-carrier protein] <=> Adenosine 3',5'-bisphosphate + Acyl-carrier protein (R01625, EC 2.7.8.-). Catalysed by 4'-phosphopantetheinyl transferase: AASDHPPT (138155268).
* Pantetheine => Pantetheine 4'-phosphate. ATP + Pantetheine <=> ADP + Pantetheine 4'-phosphate (R02971, EC 2.7.1.33). Catalysed by type II pantothenate kinase: PANK2, PANK1, PANK3.
* N-((R)-Pantothenoyl)-L-cysteine => (R)-4'-Phosphopantothenoyl-L-cysteine. ATP + N-((R)-Pantothenoyl)-L-cysteine <=> ADP + (R)-4'-Phosphopantothenoyl-L-cysteine (R04391, EC 2.7.1.33). Catalysed by type II pantothenate kinase: PANK2, PANK1, PANK3.

The pathway described above: Pantothenate and CoA biosynthesis - Petaurus breviceps papuanus (sugar glider)
KEGG pathway pbrv00770
Class: Metabolism > Metabolism of cofactors and vitamins

[Modules complete in this genome]
* Pyrimidine degradation, uracil => beta-alanine, thymine => 3-aminoisobutanoate (M00046)
